Polypeptide chain elongation in Lacticaseibacillus sharpeae JCM 1186 = DSM 20505

Class: Protein biosynthesis. Proteins placed by automatic annotation (unreviewed entries).

Other members. Genes: efp (FC18_GL000045, A0A0R1ZPH9), efp (FC18_GL000131, A0A0R1ZWR9)
